A KEGG organism pathway
Organism: Pseudomonas palleroniana (Prokaryotes > Bacteria > other Gammaproteobacteria > Pseudomonas)
Derived from the reference map by orthology, which does not show that the pathway is active here.

[Reaction sequence 1]
1) D-Galactonate => 2-Dehydro-3-deoxy-D-galactonate. D-Galactonate <=> 2-Dehydro-3-deoxy-D-galactonate + H2O (R03033, EC 4.2.1.6). Catalysed by galactonate dehydratase: dgoD (LDL65_11305), LDL65_23685.
2) 2-Dehydro-3-deoxy-D-galactonate => 2-Dehydro-3-deoxy-6-phospho-D-galactonate. ATP + 2-Dehydro-3-deoxy-D-galactonate <=> ADP + 2-Dehydro-3-deoxy-6-phospho-D-galactonate (R03387, EC 2.7.1.58). Catalysed by 2-dehydro-3-deoxygalactonokinase: LDL65_11295.
3) 2-Dehydro-3-deoxy-6-phospho-D-galactonate => D-Glyceraldehyde 3-phosphate. 2-Dehydro-3-deoxy-6-phospho-D-galactonate <=> Pyruvate + D-Glyceraldehyde 3-phosphate (R01064, EC 4.1.2.21). Catalysed by 2-dehydro-3-deoxyphosphogalactonate aldolase: LDL65_11300.
4) D-Glyceraldehyde 3-phosphate => 3-Phospho-D-glyceroyl phosphate. D-Glyceraldehyde 3-phosphate + Orthophosphate + NAD+ <=> 3-Phospho-D-glyceroyl phosphate + NADH + H+ (R01061, EC 1.2.1.12). Catalysed by glyceraldehyde 3-phosphate dehydrogenase (phosphorylating): gap (LDL65_05385), LDL65_19145.
5) 3-Phospho-D-glyceroyl phosphate => 3-Phospho-D-glycerate. ATP + 3-Phospho-D-glycerate <=> ADP + 3-Phospho-D-glyceroyl phosphate (R01512, EC 2.7.2.3). Catalysed by phosphoglycerate kinase: LDL65_09025.

[Reaction sequence 2 (genes listed for only part of it)]
1) D-Galactose <=> alpha-D-Galactose (R10619, EC 5.1.3.3). Catalysed by aldose 1-epimerase: LDL65_21625, LDL65_24880.
2) alpha-D-Galactose => alpha-D-Galactose 1-phosphate. Reaction R01092. No gene is listed for this step.
3) alpha-D-Galactose 1-phosphate + UDP-glucose <=> UDP-alpha-D-galactose + D-Glucose 1-phosphate. Reaction R00955. No gene is listed for this step.
4) UDP-alpha-D-galactose <=> UDP-glucose. UDP-glucose <=> UDP-alpha-D-galactose (R00291, EC 5.1.3.2). Catalysed by UDP-glucose 4-epimerase: LDL65_13675.

[Further reactions]
Galactitol => D-Tagatose. Galactitol + NAD+ <=> D-Tagatose + NADH + H+ (R02928, EC 1.1.1.16). Catalysed by galactitol 2-dehydrogenase / sorbitol dehydrogenase: LDL65_22250.
alpha-D-Glucose <=> alpha-D-Glucose 6-phosphate. ATP + alpha-D-Glucose <=> ADP + alpha-D-Glucose 6-phosphate (R01786, EC 2.7.1.2). Catalysed by glucokinase: LDL65_05375.
D-Glucose 1-phosphate <=> UDP-glucose. UTP + D-Glucose 1-phosphate <=> Diphosphate + UDP-glucose (R00289, EC 2.7.7.9). Catalysed by UTP--glucose-1-phosphate uridylyltransferase: galU (LDL65_25960).
D-Glucose 1-phosphate <=> alpha-D-Glucose 6-phosphate (R00959, EC 5.4.2.2). Catalysed by phosphoglucomutase: pgm (LDL65_25200).

This pathway is Galactose metabolism - Pseudomonas palleroniana.
KEGG pathway ppae00052
Class: Metabolism > Carbohydrate metabolism

[Modules complete in this genome]
Galactonate degradation, De Ley-Doudoroff pathway, galactonate => glycerate-3P (M00552)
